L-leucine biosynthesis in Sphingobacterium psychroaquaticum

Class: Amino-acid biosynthesis. Proteins placed by automatic annotation (unreviewed entries).

Sub-pathway: L-leucine from 3-methyl-2-oxobutanoate
Step 2 of 4: 3-isopropylmalate dehydratase (EC 4.2.1.33). Genes: leuC (SAMN05660862_1714, A0A1X7JBS9), leuD (SAMN05660862_1715, A0A1X7JCI3)
  (2R,3S)-3-isopropylmalate = (2S)-2-isopropylmalate [RHEA:32287]
Step 3 of 4: 3-isopropylmalate dehydrogenase (EC 1.1.1.85). Genes: leuB (SAMN05660862_1717, A0A1X7JCC3)
  (2R,3S)-3-isopropylmalate + NAD(+) = 4-methyl-2-oxopentanoate + CO2 + NADH [RHEA:32271]
Step 4 of 4: branched-chain-amino-acid transaminase (EC 2.6.1.42). Genes: ilvE (SAMN05660862_1708, A0A1X7JBW2)
  L-leucine + 2-oxoglutarate = 4-methyl-2-oxopentanoate + L-glutamate [RHEA:18321]
  L-valine + 2-oxoglutarate = 3-methyl-2-oxobutanoate + L-glutamate [RHEA:24813]
  L-isoleucine + 2-oxoglutarate = (S)-3-methyl-2-oxopentanoate + L-glutamate [RHEA:24801]
Step 4 of 4: branched-chain-amino-acid transaminase (EC 2.6.1.42). Genes: SAMN05660862_3637 (A0A1X7L6X0)
  L-isoleucine + 2-oxoglutarate = (S)-3-methyl-2-oxopentanoate + L-glutamate [RHEA:24801]
  L-valine + 2-oxoglutarate = 3-methyl-2-oxobutanoate + L-glutamate [RHEA:24813]
  L-leucine + 2-oxoglutarate = 4-methyl-2-oxopentanoate + L-glutamate [RHEA:18321]
